DUMP biosynthesis in Rhodococcus triatomae

Class: Pyrimidine metabolism. Proteins placed by automatic annotation (unreviewed entries).

Sub-pathway: dUMP from dCTP
Step 1 of 1: dCTP deaminase (dUMP-forming) (EC 3.5.4.30). Genes: dcd (SAMN05444695_104311, A0A1G8H4G9)
  dCTP + 2 H2O = dUMP + NH4(+) + diphosphate [RHEA:19205]

Sub-pathway: dUMP from dCTP (dUTP route)
Step 2 of 2: dUTP diphosphatase (EC 3.6.1.23). Genes: dut (SAMN05444695_11027, A0A1G8MPC1)
  dUTP + H2O = dUMP + diphosphate + H(+) [RHEA:10248]
